Organism: Phytoactinopolyspora mesophila. Proteins placed by automatic annotation (unreviewed entries).

Sub-pathway: 1,4-dihydroxy-2-naphthoate from chorismate
Step 2 of 7: 2-succinyl-5-enolpyruvyl-6-hydroxy-3-cyclohexene-1-carboxylic-acid synthase (EC 2.2.1.9). Genes: menD (F7O44_11475, A0A7K3M310)
  isochorismate + 2-oxoglutarate + H(+) = 5-enolpyruvoyl-6-hydroxy-2-succinyl-cyclohex-3-ene-1-carboxylate + CO2 [RHEA:25593]
Step 4 of 7: o-succinylbenzoate synthase (EC 4.2.1.113). Genes: menC (F7O44_10820, A0A7K3M3F6)
  (1R,6R)-6-hydroxy-2-succinyl-cyclohexa-2,4-diene-1-carboxylate = 2-succinylbenzoate + H2O [RHEA:10196]
Step 6 of 7: 1,4-dihydroxy-2-naphthoyl-CoA synthase (EC 4.1.3.36). Genes: menB (F7O44_11490, A0A7K3M3T1), menB (F7O44_19980, A0A7K3M7Q3)
  2-succinylbenzoyl-CoA + H(+) = 1,4-dihydroxy-2-naphthoyl-CoA + H2O [RHEA:26562]

Not placed at a step:
Other members. Genes: menC (F7O44_17665, A0A7K3M6G7)

Pathway: 1,4-dihydroxy-2-naphthoate biosynthesis (quinol/quinone metabolism) in Phytoactinopolyspora mesophila.
